A KEGG organism pathway
Organism: Australozyma saopauloensis (Eukaryotes > Fungi > Ascomycetes > Pichiomycetes)
The steps and any description are KEGG's general ones. This genome's genes are matched to them by orthology.

[Interactions and regulation (reference wiring, genes placed by orthology)]
CST20 activates CDC42 and RAC1.
ARF3 activates RAC1.
WAL1 indirectly activates ARC15 group (ARC15, ARC40, ARP3, ARP2, ARC35).
PKC1 indirectly activates HOG1 and CEK1/PUMCH_004618.

[Genes]
PKC1 (88172959): classical protein kinase C alpha type [K02677; EC 2.7.11.13]
PUMCH_004422 (88175482): glycogen synthase kinase 3 beta [K03083; EC 2.7.11.26]
CEK1 (88174035): mitogen-activated protein kinase 1/3 [K04371; EC 2.7.11.24]
PUMCH_004618 (88175678): mitogen-activated protein kinase 1/3 [K04371; EC 2.7.11.24]
RAC1 (88176219): Ras-related C3 botulinum toxin substrate 1 [K04392]
CDC42 (88175506): cell division control protein 42 [K04393]
CST20 (88171496): p21-activated kinase 1 [K04409; EC 2.7.11.1]
HOG1 (88175626): p38 MAP kinase [K04441; EC 2.7.11.24]
RHO1 (88171826): Ras homolog gene family, member A [K04513]
ARC15 (88173382): actin related protein 2/3 complex, subunit 5 [K05754]
ARC40 (88173388): actin related protein 2/3 complex, subunit 1A/1B [K05757]
ARC35 (88174847): actin related protein 2/3 complex, subunit 2 [K05758]
PKH3 (88173365): 3-phosphoinositide dependent protein kinase-1 [K06276; EC 2.7.11.1]
PUMCH_004090 (88175152): 3-phosphoinositide dependent protein kinase-1 [K06276; EC 2.7.11.1]
TUB1 (88174215): tubulin alpha [K07374]
TUB2 (88172217): tubulin beta [K07375]
RSR1 (88174773): Ras-related protein Rap-1B [K07836]
ARF3 (88176023): ADP-ribosylation factor 6 [K07941]
MYO1 (88175314): myosin heavy chain 9/10/11/14 [K10352]
ARP2 (88171298): actin-related protein 2 [K17260]
ARP3 (88173974): actin-related protein 3 [K18584]
WAL1 (88176087): neural Wiskott-Aldrich syndrome protein [K23612]

The pathway described above: IgSF CAM signaling - Australozyma saopauloensis
KEGG pathway asau04517
